Teichoic acid biosynthesis - Mycobacterium avium 104
KEGG pathway mav00552
Organism: Mycobacterium avium 104 (Prokaryotes > Bacteria > Actinomycetota > Mycobacterium)
The steps and any description are KEGG's general ones. This genome's genes are matched to them by orthology.
Class: Metabolism > Glycan biosynthesis and metabolism

Reactions:
- di-trans,poly-cis-Undecaprenyl diphosphate => di-trans,poly-cis-Undecaprenyl phosphate. di-trans,poly-cis-Undecaprenyl diphosphate + H2O <=> di-trans,poly-cis-Undecaprenyl phosphate + Orthophosphate (R05627, EC 3.6.1.27). Catalysed by undecaprenyl-diphosphatase: MAV_2853.
- UDP-N-acetyl-D-glucosamine + di-trans,poly-cis-Undecaprenyl phosphate => N-Acetyl-alpha-D-glucosaminyl-diphospho-ditrans,octacis-undecaprenol. UDP-N-acetyl-D-glucosamine + di-trans,poly-cis-Undecaprenyl phosphate <=> N-Acetyl-alpha-D-glucosaminyl-diphospho-ditrans,octacis-undecaprenol + UMP (R12859, EC 2.7.8.33). Catalysed by UDP-GlcNAc:undecaprenyl-phosphate/decaprenyl-phosphate GlcNAc-1-phosphate transferase: MAV_1519.
